MapMan bin: Redox homeostasis > enzymatic reactive oxygen scavenging > superoxide dismutase activities > copper/zinc superoxide dismutase (CSD)
Species: Digitaria exilis
Database: MapMan bin assignment (PLAZA 5.0)
Identifier: 10.2.1.3
Parent bin: Redox homeostasis > enzymatic reactive oxygen scavenging > superoxide dismutase activities

Genes assigned to this bin (8):
Dexi2B01G0034810, Dexi6B01G0020470, Dexi9B01G0041960, Dexi9B01G0034410, Dexi6A01G0021460, Dexi9A01G0035740, Dexi9A01G0042850, Dexi2A01G0036140
